Cysteine biosynthesis in Parviterribacteraceae bacterium J379

Genome GCA_024666565.1 (Actinomycetota); 6 of 8 orthologous groups present.

- CysN, Sulfate adenylyltransferase large subunit (COG2895; EC 2.7.7.4): LRS13_01215 (UUY04178.1, 419 aa), LRS13_23110 (UUY03524.1, 626 aa)
  sulfate + ATP + H(+) = adenosine 5'-phosphosulfate + diphosphate
- CysC, Adenylylsulfate kinase (COG0529; EC 2.7.1.25): LRS13_09205 (UUY06288.1, 83 aa), LRS13_23110 (UUY03524.1, 626 aa)
  adenosine 5'-phosphosulfate + ATP = 3'-phosphoadenylyl sulfate + ADP + H(+)
- CysH, Phosphoadenylyl sulfate (PAPS) reductase (COG0175; EC 1.8.4.8): LRS13_01200 (UUY04175.1, 216 aa), LRS13_01210 (UUY04177.1, 301 aa), LRS13_23115 (UUY06363.1, 312 aa)
  [thioredoxin]-disulfide + sulfite + adenosine 3',5'-bisphosphate + 2 H(+) = [thioredoxin]-dithiol + 3'-phosphoadenylyl sulfate
- CysI, Sulfite reductase beta subunit (hemoprotein) (COG0155; EC 1.8.1.2): LRS13_01195 (UUY04174.1, 609 aa), LRS13_22415 (UUY03391.1, 388 aa)
  hydrogen sulfide + 3 NADP(+) + 3 H2O = sulfite + 3 NADPH + 4 H(+)
- CysE, Serine acetyltransferase (COG1045; EC 2.3.1.30): LRS13_23180 (UUY03537.1, 175 aa), LRS13_25030 (UUY03879.1, 284 aa)
  L-serine + acetyl-CoA = O-acetyl-L-serine + CoA
- CysK, Cysteine synthase (COG0031; EC 2.5.1.47): LRS13_16265 (UUY02260.1, 308 aa), LRS13_21405 (UUY03201.1, 324 aa), LRS13_25035 (UUY03880.1, 321 aa)
  O-acetyl-L-serine + hydrogen sulfide = L-cysteine + acetate
Not found in this genome: MET3 (COG2046), CysJ (COG0369)
